Curtobacterium flaccumfaciens pv. flaccumfaciens GBBC 3621

Carbohydrate-active enzymes of this genome, by CAZy family (locus or protein name [GenBank protein]).
Taxonomy ID: 138532
Lineage: cellular organisms; Bacteria; Bacillati; Actinomycetota; Actinomycetes; Micrococcales; Microbacteriaceae; Curtobacterium; Curtobacterium flaccumfaciens
Glycoside Hydrolases (GH) in 68 proteins; GlycosylTransferases (GT) in 70 proteins; Polysaccharide Lyases (PL) in 1 proteins; Carbohydrate Esterases (CE) in 4 proteins; Carbohydrate-Binding Modules (CBM) in 13 proteins

GH1
  ACNANV_18090 [XOT74656.1]
GH2
  ACNANV_02290 [XOT75137.1]
  ACNANV_06565 [XOT75948.1]
  ACNANV_02475 [XOT75171.1]
  ACNANV_15795 [XOT74215.1]
GH3
  ACNANV_15555 [XOT74170.1]
  ACNANV_03740 [XOT75417.1]
GH5
  ACNANV_05220 [XOT75696.1]
GH6
  ACNANV_05605 [XOT75770.1]
  ACNANV_11920 [XOT73481.1]
GH8
  ACNANV_04900 [XOT75639.1]
GH10
  ACNANV_15380 [XOT74135.1]
GH12
  ACNANV_18320 [XOT76582.1]
  ACNANV_18705 [XOT76554.1]
GH13
  ACNANV_10805 (fragment) [XOT73274.1]
  ACNANV_09615 (TreS) [XOT73049.1]
  ACNANV_13725 [XOT73818.1]
  ACNANV_13885 [XOT73850.1]
  ACNANV_04920 (TreY) [XOT75643.1]
  ACNANV_01895 [XOT75062.1]
GH15
  ACNANV_01845 [XOT75052.1]
  ACNANV_07460 [XOT76123.1]
GH16
  ACNANV_11450 [XOT73395.1]
  ACNANV_08215 [XOT76269.1]
GH18
  ACNANV_05230 [XOT75698.1]
GH20
  ACNANV_02565 [XOT75189.1]
  ACNANV_15425 [XOT74144.1]
GH25
  ACNANV_11960 [XOT73489.1]
GH26
  ACNANV_08395 [XOT76303.1]
  ACNANV_03660 (OpgC) [XOT75401.1]
GH29
  ACNANV_15970 [XOT74248.1]
GH31
  ACNANV_06315 [XOT75903.1]
GH35
  ACNANV_13910 [XOT73855.1]
GH36
  ACNANV_06595 [XOT75954.1]
  ACNANV_13430 [XOT73760.1]
  ACNANV_06560 [XOT75947.1]
GH38
  ACNANV_05225 [XOT75697.1]
  ACNANV_16625 [XOT74372.1]
GH39
  ACNANV_02385 [XOT75154.1]
GH42
  ACNANV_15395 [XOT74138.1]
  ACNANV_01215 [XOT74927.1]
  ACNANV_06555 [XOT75946.1]
GH43
  ACNANV_06420 [XOT75923.1]
GH51
  ACNANV_13935 [XOT73859.1]
GH55
  ACNANV_14000 [XOT73872.1]
GH65
  ACNANV_17595 [XOT74559.1]
GH78
  ACNANV_13585 [XOT73790.1]
GH92
  ACNANV_17710 [XOT74581.1]
  ACNANV_16555 [XOT74358.1]
GH114
  ACNANV_17435 [XOT76517.1]
GH127
  ACNANV_13845 [XOT73842.1]
GH184
  ACNANV_18505 [XOT76618.1]
  ACNANV_06875 [XOT76008.1]
GHnc
  ACNANV_13610 [XOT73795.1]
  ACNANV_18865 (fragment) [XOT76645.1]
  ACNANV_18870 (fragment) [XOT76577.1]
  ACNANV_14070 [XOT73886.1]
  ACNANV_12255 [XOT73546.1]
  ACNANV_11900 [XOT73477.1]
  ACNANV_03755 [XOT75420.1]
GHnc+CBM50
  ACNANV_01530 [XOT74989.1]
GT1
  ACNANV_07990 [XOT76224.1]
  ACNANV_06230 [XOT75886.1]
  ACNANV_07950 [XOT76216.1]
GT2
  ACNANV_07365 [XOT76104.1]
  ACNANV_07335 [XOT76098.1]
  ACNANV_04615 [XOT75585.1]
  ACNANV_11420 [XOT73389.1]
  ACNANV_03650 [XOT75399.1]
  ACNANV_11870 [XOT73471.1]
  ACNANV_02865 [XOT75248.1]
  ACNANV_11805 [XOT73458.1]
  ACNANV_07355 [XOT76102.1]
  ACNANV_11840 [XOT73465.1]
  ACNANV_11470 [XOT73399.1]
  ACNANV_11425 [XOT73390.1]
  ACNANV_02875 [XOT76528.1]
  ACNANV_11850 [XOT73467.1]
  ACNANV_12525 [XOT73594.1]
  ACNANV_04885 [XOT75636.1]
  ACNANV_11465 [XOT73398.1]
  ACNANV_04910 [XOT75641.1]
  ACNANV_07400 [XOT76111.1]
  ACNANV_08390 [XOT76302.1]
  ACNANV_14910 [XOT74045.1]
  ACNANV_03400 [XOT75352.1]
  ACNANV_01690 [XOT75021.1]
GT2+GT2
  ACNANV_07395 [XOT76110.1]
GT2+GTnc
  ACNANV_11810 [XOT73459.1]
GT4
  ACNANV_09635 (GlgA) [XOT73053.1]
  ACNANV_11845 [XOT73466.1]
  ACNANV_07760 [XOT76180.1]
  ACNANV_07340 [XOT76099.1]
  ACNANV_12105 [XOT73518.1]
  ACNANV_02895 [XOT75253.1]
  ACNANV_11895 [XOT73476.1]
  ACNANV_09105 [XOT76439.1]
  ACNANV_02420 [XOT75161.1]
  ACNANV_06900 [XOT76013.1]
  ACNANV_08150 [XOT76256.1]
  ACNANV_07405 [XOT76112.1]
  ACNANV_09605 [XOT76472.1]
  ACNANV_02415 [XOT75160.1]
  ACNANV_11445 [XOT73394.1]
  ACNANV_11975 [XOT73492.1]
GT9
  ACNANV_09115 [XOT76441.1]
  ACNANV_09085 [XOT76435.1]
  ACNANV_09125 [XOT76443.1]
GT11
  ACNANV_02885 (fragment) [XOT75251.1]
GT20
  ACNANV_11575 (OtsA) [XOT73415.1]
GT28
  ACNANV_07270 (MurG) [XOT76086.1]
GT39
  ACNANV_14740 [XOT74012.1]
GT51
  ACNANV_12325 [XOT73558.1]
  ACNANV_13980 [XOT73868.1]
  ACNANV_04720 (GatC) [XOT75604.1]
GT81
  ACNANV_06075 [XOT75857.1]
GT83
  ACNANV_14685 [XOT74001.1]
GT94
  ACNANV_07385 [XOT76108.1]
GT119
  ACNANV_00095 [XOT74712.1]
  ACNANV_07265 (FtsW) [XOT76085.1]
GTnc
  ACNANV_11435 [XOT73392.1]
  ACNANV_11770 [XOT73451.1]
  ACNANV_02855 [XOT75246.1]
  ACNANV_09070 [XOT76432.1]
  ACNANV_02390 [XOT75155.1]
  ACNANV_12520 [XOT73593.1]
  ACNANV_11915 (fragment) [XOT73480.1]
  ACNANV_09110 [XOT76440.1]
  ACNANV_11460 [XOT73397.1]
  ACNANV_04625 [XOT75587.1]
PL3
  ACNANV_18740 [XOT76557.1]
CE7
  ACNANV_03775 [XOT75424.1]
CE9
  ACNANV_16535 (NagA) [XOT74354.1]
  ACNANV_17780 (NagA) [XOT74594.1]
CE14
  ACNANV_04050 (McA) [XOT75477.1]
CBM13
  ACNANV_06180 [XOT75876.1]
CBM35+CBM35+GH31
  ACNANV_05945 [XOT75833.1]
CBM38+GH81+CBM32+CBM32+CBM32
  ACNANV_06280 [XOT75896.1]
CBM48+GH13
  ACNANV_10815 (GlgB) [XOT73275.1]
  ACNANV_04915 (TreZ) [XOT75642.1]
  ACNANV_00370 (GlgX) [XOT74764.1]
  ACNANV_04925 (GlgX) [XOT75644.1]
CBM50
  ACNANV_05785 [XOT75804.1]
  ACNANV_18435 [XOT76604.1]
CBM50+CBM50+CBM50+GH184
  ACNANV_07205 [XOT76073.1]
CBM63
  ACNANV_18325 [XOT76583.1]